Protein modification > S-glutathionylation > glutaredoxin
Secale cereale, MapMan bin assignment (PLAZA 5.0)

Identifier: 18.8.1
Parent bin: Protein modification > S-glutathionylation

Genes assigned to this bin (51):
GWHGASIY014055, GWHGASIY042602, GWHGASIY042393, GWHGASIY009254, GWHGASIY004929, GWHGASIY005765, GWHGASIY024402, GWHGASIY032012, GWHGASIY007117, GWHGASIY032359, GWHGASIY015494, GWHGASIY024952, GWHGASIY008656, GWHGASIY024945, GWHGASIY008296, GWHGASIY024401, GWHGASIY028786, GWHGASIY024951, GWHGASIY024957, GWHGASIY024947, GWHGASIY014583, GWHGASIY024944, GWHGASIY032014, GWHGASIY017567, GWHGASIY017583,
GWHGASIY024949, GWHGASIY013671, GWHGASIY014122, GWHGASIY024408, GWHGASIY017568, GWHGASIY024405, GWHGASIY017575, GWHGASIY024948, GWHGASIY039296, GWHGASIY043911, GWHGASIY032015, GWHGASIY014045, GWHGASIY017576, GWHGASIY013672, GWHGASIY017581, GWHGASIY024950, GWHGASIY014053, GWHGASIY017841, GWHGASIY009528, GWHGASIY024946, GWHGASIY017566, GWHGASIY032013, GWHGASIY017573, GWHGASIY022280, GWHGASIY024407,
GWHGASIY017842
